MapMan bin: RNA processing > RNA surveillance > mRNA deadenylation-dependent decay > mRNA deadenylation > CCR4-NOT complex > component NOT4
Species: Brassica oleracea
Database: MapMan bin assignment (PLAZA 5.0)
Identifier: 16.4.2.1.2.6
Parent bin: RNA processing > RNA surveillance > mRNA deadenylation-dependent decay > mRNA deadenylation > CCR4-NOT complex

Genes assigned to this bin (6):
- BolC3t13769H
- BolC3t13771H
- BolC3t19266H
- BolC4t23775H
- BolC4t27294H
- BolC9t58132H
